Galactose metabolism - Rosistilla ulvae
KEGG pathway ruv00052
Organism: Rosistilla ulvae (Prokaryotes > Bacteria > Planctomycetota > Rosistilla)
Derived from the reference map by orthology, which does not show that the pathway is active here.
Class: Metabolism > Carbohydrate metabolism

Galactose degradation, Leloir pathway, galactose => alpha-D-glucose-1P (module M00632, partly present)
1) D-Galactose <=> alpha-D-Galactose (R10619, EC 5.1.3.3). Catalysed by aldose 1-epimerase: mro_1 (EC9_03540), mro_2 (EC9_17450).
2) alpha-D-Galactose => alpha-D-Galactose 1-phosphate. Reaction R01092. No gene is listed for this step.
3) alpha-D-Galactose 1-phosphate + UDP-glucose <=> UDP-alpha-D-galactose + D-Glucose 1-phosphate. UDP-glucose + alpha-D-Galactose 1-phosphate <=> D-Glucose 1-phosphate + UDP-alpha-D-galactose (R00955, EC 2.7.7.12). Catalysed by UDPglucose--hexose-1-phosphate uridylyltransferase: galT (EC9_14800).
4) UDP-alpha-D-galactose <=> UDP-glucose. UDP-glucose <=> UDP-alpha-D-galactose (R00291, EC 5.1.3.2). Catalysed by UDP-glucose 4-epimerase: rfbB_1 (EC9_31020), galE (EC9_44570).

Further reactions
- D-Galactonate => 2-Dehydro-3-deoxy-D-galactonate. D-Galactonate <=> 2-Dehydro-3-deoxy-D-galactonate + H2O (R03033, EC 4.2.1.6). Catalysed by galactonate dehydratase: dgoD_1 (EC9_20430).
- D-Tagatose 6-phosphate <=> D-Tagatose 1,6-bisphosphate. D-Tagatose 6-phosphate + ATP <=> D-Tagatose 1,6-bisphosphate + ADP (R03236, EC 2.7.1.11). Catalysed by ATP-dependent phosphofructokinase / diphosphate-dependent phosphofructokinase: pfkA (EC9_07520), pfp (EC9_30050).
- alpha-D-Glucose <=> alpha-D-Glucose 6-phosphate. ATP + alpha-D-Glucose <=> ADP + alpha-D-Glucose 6-phosphate (R01786, EC 2.7.1.2). Catalysed by glucokinase: glcK_1 (EC9_03950), glcK_2 (EC9_36290).
- Sucrose => D-Glucose + D-Fructose. Sucrose + H2O <=> D-Fructose + D-Glucose (R00801, EC 3.2.1.20). Catalysed by alpha-glucosidase: EC9_01940.
- D-Glucose 1-phosphate <=> alpha-D-Glucose 6-phosphate (R00959, EC 5.4.2.2). Catalysed by phosphoglucomutase: pgcA (EC9_21320).
